One subsystem of EMBL GEMs Burkholderia ubonensis MSMB22, a genome-scale metabolic model of Burkholderia ubonensis MSMB22: 29 reactions and 46 genes.
The model file names no subsystems; reactions are grouped by the subsystem or pathway that their identifiers have in BiGG, VMH, KEGG or MetaCyc, so a group may be only a fragment of its pathway.

reaction | equation | compartment | EC | gene rule | PMID
Cytochrome oxidase bd (ubiquinol-8: 2 protons) | 2 H+ [cytosol] + 0.5 O2 [cytosol] + Ubiquinol-8 [cytosol] => H2O [cytosol] + Ubiquinone-8 [cytosol] + 2 H+ [extracellular space] | several | - | WP_042586359.1 and WP_045567151.1 | -
Cytochrome oxidase bd (ubiquinol-8: 2 protons) (periplasm) | 2 H+ [cytosol] + 0.5 O2 [cytosol] + Ubiquinol-8 [cytosol] => H2O [cytosol] + Ubiquinone-8 [cytosol] + 2 H+ [periplasm] | several | - | (WP_042586359.1 and WP_045567151.1) or (WP_045564091.1 and WP_045567771.1) | -
Cytochrome oxidase bo3 (ubiquinol-8: 2.5 protons) | 2.5 H+ [cytosol] + 0.5 O2 [cytosol] + Ubiquinol-8 [cytosol] => H2O [cytosol] + Ubiquinone-8 [cytosol] + 2.5 H+ [extracellular space] | several | - | WP_042586271.1 and WP_045567584.1 and WP_045567585.1 and WP_045567586.1 | -
Cytochrome oxidase bo3 (ubiquinol-8: 4 protons) (periplasm) | 4 H+ [cytosol] + 0.5 O2 [cytosol] + Ubiquinol-8 [cytosol] => H2O [cytosol] + Ubiquinone-8 [cytosol] + 4 H+ [periplasm] | several | - | (WP_042586271.1 and WP_045567584.1 and WP_045567585.1 and WP_045567586.1) or (WP_042587973.1 and WP_045567584.1 and WP_045567585.1 and WP_045567587.1) or (WP_045567205.1 and WP_045567585.1 and WP_045567586.1 and WP_045567587.1) or (WP_045567584.1 and WP_045567585.1 and WP_045567586.1 and WP_045567587.1) | -
Glycerol-3-phosphate dehydrogenase (ubiquinone-8) | Glycerol 3-phosphate + Ubiquinone-8 => Dihydroxyacetone phosphate + Ubiquinol-8 | cytosol | - | WP_045567224.1 | -
Glucose dehydrogenase (ubiquinone-8 as acceptor) | Ubiquinone-8 [cytosol] + D-Glucose [extracellular space] + H2O [extracellular space] => Ubiquinol-8 [cytosol] + D-Gluconate [extracellular space] + H+ [extracellular space] | several | - | WP_045565585.1 | -
Glucose dehydrogenase (ubiquinone-8 as acceptor) (periplasm) | Ubiquinone-8 [cytosol] + D-Glucose [periplasm] + H2O [periplasm] => Ubiquinol-8 [cytosol] + D-Gluconate [periplasm] + H+ [periplasm] | several | - | WP_045565585.1 | -
L-Lactate dehydrogenase (ubiquinone) | L-Lactate + Ubiquinone-8 => Pyruvate + Ubiquinol-8 | cytosol | 1.1.2.3 | WP_045564230.1 or (WP_042584376.1 and WP_045567497.1 and WP_045567927.1) | -
NADH dehydrogenase (ubiquinone-8 ) | H+ + NADH + Ubiquinone-8 => NAD+ + Ubiquinol-8 | cytosol | - | WP_045564593.1 or WP_045565184.1 | -
NADPH Quinone Reductase (Ubiquinone-8) | H+ + NADPH + Ubiquinone-8 => NADP+ + Ubiquinol-8 | cytosol | - | WP_042586839.1 or WP_045564509.1 or WP_045564852.1 | -
NAD transhydrogenase | NAD+ + NADPH => NADH + NADP+ | cytosol | 1.6.1.3 | WP_045565937.1 and WP_045565938.1 | -
Nitrate reductase (Ubiquinol-8) (periplasm) | 2 H+ [cytosol] + Nitrate [cytosol] + Ubiquinol-8 [cytosol] => H2O [cytosol] + Nitrite [cytosol] + Ubiquinone-8 [cytosol] + 2 H+ [periplasm] | several | - | WP_045567485.1 and WP_045567486.1 and WP_045567487.1 and WP_045567975.1 | -
Nitrite Reductase (NADH) | 5 H+ + 3 NADH + Nitrite => 2 H2O + 3 NAD+ + Ammonium | cytosol | 1.7.1.4 | WP_042588849.1 and WP_045565034.1 | -
QRr | H+ + NADPH + Ubiquinone => NADP+ + Ubiquinol | cytosol | - | WP_045567419.1 | -
Succinate dehydrogenase (irreversible) | Ubiquinone-8 + Succinate => Fumarate + Ubiquinol-8 | cytosol | - | WP_042587414.1 and WP_042587415.1 and WP_042587416.1 and WP_045564624.1 | -
NAD(P) transhydrogenase | NADH [cytosol] + NADP+ [cytosol] + 2 H+ [extracellular space] => 2 H+ [cytosol] + NAD+ [cytosol] + NADPH [cytosol] | several | 1.6.1.1 | WP_045565937.1 and WP_045565938.1 | -
NAD(P) transhydrogenase (periplasm) | NADH [cytosol] + NADP+ [cytosol] + 2 H+ [periplasm] => 2 H+ [cytosol] + NAD+ [cytosol] + NADPH [cytosol] | several | 1.6.1.1 | WP_045565937.1 and WP_045565938.1 | -
Thioredoxin reductase (NADPH) | H+ + NADPH + Oxidized thioredoxin => NADP+ + Reduced thioredoxin | cytosol | 1.8.1.9 | WP_045564749.1 or WP_045566506.1 or (WP_006402348.1 and WP_045566506.1) | -
CYO1b | 0.5 O2 + 2 Ferrocytochrome c C42H53FeN8O6S2 => H2O + 2 Ferricytochrome c | cytosol | - | WP_010090606.1 and WP_045567133.1 and WP_045567134.1 and WP_045567135.1 | -
CYO1 KT | 2 H+ [cytosol] + Ubiquinol-8 [cytosol] + 2 Ferricytochrome c [cytosol] => Ubiquinone-8 [cytosol] + 2 H+ [periplasm] + 2 Ferrocytochrome c C42H53FeN8O6S2 [cytosol] | several | - | WP_042582957.1 and WP_042582958.1 and WP_045566783.1 | -
Cytochrome oxidase bd (menaquinol-8: 2 protons) (periplasm) | 2 H+ [cytosol] + Menaquinol 8 [cytosol] + 0.5 O2 [cytosol] => H2O [cytosol] + Menaquinone 8 [cytosol] + 2 H+ [periplasm] | several | - | WP_042586359.1 and WP_045567151.1 | -
L-Lactate dehydrogenase (menaquinone) | L-Lactate + Menaquinone 8 => Menaquinol 8 + Pyruvate | cytosol | 1.1.2.3 | WP_045564230.1 or (WP_042584376.1 and WP_045567497.1 and WP_045567927.1) | -
Nitrate reductase (Menaquinol-8) (periplasm) | 2 H+ [cytosol] + Menaquinol 8 [cytosol] + Nitrate [cytosol] => H2O [cytosol] + Menaquinone 8 [cytosol] + Nitrite [cytosol] + 2 H+ [periplasm] | several | - | WP_045567485.1 and WP_045567486.1 and WP_045567487.1 and WP_045567975.1 | -
NADH dehydrogenase (menaquinone-8 & 0 protons) | H+ + Menaquinone 8 + NADH => Menaquinol 8 + NAD+ | cytosol | - | WP_045565184.1 or WP_045566239.1 | -
NADPH Quinone Reductase (Menaquinone-8) | H+ + Menaquinone 8 + NADPH => Menaquinol 8 + NADP+ | cytosol | - | WP_045564509.1 or WP_045566239.1 | -
Dimethyl sulfoxide reductase (Demethylmenaquinol 8) (periplasm) | 2-Demethylmenaquinol 8 [cytosol] + Dimethyl sulfoxide [periplasm] => 2-Demethylmenaquinone 8 [cytosol] + Dimethyl sulfide [periplasm] + H2O [periplasm] | several | - | - | -
NADH dehydrogenase (demethylmenaquinone-8 & 0 protons) | 2-Demethylmenaquinone 8 + H+ + NADH => 2-Demethylmenaquinol 8 + NAD+ | cytosol | - | WP_045565184.1 | -
Trimethylamine N-oxide reductase (demethylmenaquinol 8) (periplasm) | 2-Demethylmenaquinol 8 [cytosol] + H+ [periplasm] + Trimethylamine N-oxide [periplasm] => 2-Demethylmenaquinone 8 [cytosol] + H2O [periplasm] + Trimethylamine [periplasm] | several | - | - | -
NADPH Quinone Reductase (2-Demethylmenaquinone-8) | 2-Demethylmenaquinone 8 + H+ + NADPH => 2-Demethylmenaquinol 8 + NADP+ | cytosol | - | WP_045564509.1 | -

Subsystem: Oxidative Phosphorylation